Enterobacter kobei Mu208

Carbohydrate-active enzymes of this genome, by CAZy family (locus or protein name [GenBank protein]).
Taxonomy ID: 208224
Lineage: cellular organisms; Bacteria; Pseudomonadati; Pseudomonadota; Gammaproteobacteria; Enterobacterales; Enterobacteriaceae; Enterobacter; Enterobacter cloacae complex
Glycoside Hydrolases (GH) in 75 proteins; GlycosylTransferases (GT) in 42 proteins; Carbohydrate Esterases (CE) in 7 proteins; Auxiliary Activitys (AA) in 1 proteins; Carbohydrate-Binding Modules (CBM) in 14 proteins

GH1 (5): ACM9IL_00245 [XOZ73094.1]; ACM9IL_18400 [XOZ72106.1]; ACM9IL_17020 [XOZ71851.1]; ACM9IL_06905 [XOZ74316.1]; ACM9IL_19185 (BglA) [XOZ72255.1]
GH2 (1): ACM9IL_05035 [XOZ73979.1]
GH3 (3): ACM9IL_15660 (BglX) [XOZ71606.1]; ACM9IL_09455 [XOZ74791.1]; ACM9IL_08805 (NagZ) [XOZ75294.1]
GH4 (3): ACM9IL_00100 [XOZ73067.1]; ACM9IL_09230 [XOZ74750.1]; ACM9IL_17255 [XOZ71897.1]
GH5 (1): ACM9IL_02520 [XOZ73503.1]
GH8 (2): ACM9IL_22270 (BcsZ) [XOZ75414.1]; ACM9IL_22310 [XOZ75415.1]
GH13 (7): ACM9IL_11275 [XOZ75129.1]; ACM9IL_02315 (TreC) [XOZ73469.1]; ACM9IL_22450 [XOZ72849.1]; ACM9IL_00705 [XOZ73182.1]; ACM9IL_12400 [XOZ71005.1]; ACM9IL_11690 (TreY) [XOZ75207.1]; ACM9IL_14370 (AmyA) [XOZ71373.1]
GH18 (1): ACM9IL_09070 [XOZ74719.1]
GH18+CBM5+CBM5 (1): ACM9IL_07275 [XOZ74387.1]
GH19 (1): ACM9IL_14140 [XOZ71331.1]
GH19+CBM73 (1): ACM9IL_07285 [XOZ74389.1]
GH20 (1): ACM9IL_02335 [XOZ73472.1]
GH23 (6): ACM9IL_13320 (EmtA) [XOZ71175.1]; ACM9IL_03050 (SltY) [XOZ73603.1]; ACM9IL_17780 [XOZ71992.1]; ACM9IL_17390 (MltF) [XOZ71924.1]; ACM9IL_07280 (IagB) [XOZ74388.1]; ACM9IL_19530 (MltC) [XOZ75387.1]
GH23+CBM50+CBM50 (1): ACM9IL_04115 (MltD) [XOZ73800.1]
GH24 (7): ACM9IL_03625 [XOZ73712.1]; ACM9IL_10095 [XOZ74907.1]; ACM9IL_17880 [XOZ72010.1]; ACM9IL_04470 [XOZ73867.1]; ACM9IL_07705 [XOZ74472.1]; ACM9IL_14530 [XOZ75343.1]; ACM9IL_22205 (fragment) [XOZ72811.1]
GH31 (3): ACM9IL_06930 [XOZ74321.1]; ACM9IL_23245 [XOZ72986.1]; ACM9IL_00365 (YicI) [XOZ73117.1]
GH32 (2): ACM9IL_15545 [XOZ71585.1]; ACM9IL_11770 [XOZ75222.1]
GH36 (2): ACM9IL_23085 [XOZ72956.1]; ACM9IL_20460 [XOZ72485.1]
GH37 (2): ACM9IL_13300 [XOZ71171.1]; ACM9IL_22190 [XOZ72808.1]
GH38 (2): ACM9IL_02295 [XOZ73465.1]; ACM9IL_06435 (MngB) [XOZ74231.1]
GH43 (1): ACM9IL_03560 [XOZ73700.1]
GH65 (1): ACM9IL_12365 [XOZ75327.1]
GH73 (2): ACM9IL_08640 (FlgJ) [XOZ74638.1]; ACM9IL_00710 [XOZ73183.1]
GH77 (1): ACM9IL_21840 (MalQ) [XOZ72745.1]
GH88 (1): ACM9IL_08135 [XOZ74549.1]
GH102 (1): ACM9IL_18795 (MltA) [XOZ72183.1]
GH103 (1): ACM9IL_18320 (MltB) [XOZ72090.1]
GH105 (1): ACM9IL_13750 [XOZ75337.1]
GH127 (1): ACM9IL_00685 [XOZ73178.1]
GH130 (1): ACM9IL_22445 [XOZ72848.1]
GH154 (1): ACM9IL_08125 [XOZ74547.1]
GH186 (2): ACM9IL_08485 (MdoG) [XOZ74610.1]; ACM9IL_11340 [XOZ75141.1]
GHnc (3): ACM9IL_24315 [XOZ75483.1]; ACM9IL_00130 [XOZ73073.1]; ACM9IL_04425 [XOZ73858.1]
GT2 (10): ACM9IL_15360 (WcaE) [XOZ71550.1]; ACM9IL_21965 (ArnC) [XOZ75409.1]; ACM9IL_19630 (PgaC) [XOZ72335.1]; ACM9IL_08490 (MdoH) [XOZ74611.1]; ACM9IL_04455 [XOZ73864.1]; ACM9IL_15380 (WcaA) [XOZ71554.1]; ACM9IL_00515 [XOZ73145.1]; ACM9IL_00475 [XOZ73137.1]; ACM9IL_22280 (BcsA) [XOZ72823.1]; ACM9IL_00485 [XOZ73139.1]
GT4 (8): ACM9IL_15335 (WcaI) [XOZ71545.1]; ACM9IL_15255 [XOZ71531.1]; ACM9IL_00495 [XOZ73141.1]; ACM9IL_15275 [XOZ71535.1]; ACM9IL_15305 (WcaL) [XOZ71539.1]; ACM9IL_00555 [XOZ73153.1]; ACM9IL_15270 [XOZ71534.1]; ACM9IL_00490 [XOZ73140.1]
GT5 (1): ACM9IL_21880 (GlgA) [XOZ75407.1]
GT9 (3): ACM9IL_00500 (RfaQ) [XOZ73142.1]; ACM9IL_00525 (RfaC) [XOZ73147.1]; ACM9IL_00530 (RfaF) [XOZ73148.1]
GT19 (1): ACM9IL_03965 (LpxB) [XOZ73776.1]
GT20 (1): ACM9IL_13890 (OtsA) [XOZ71285.1]
GT26 (1): ACM9IL_22640 (WecG) [XOZ72879.1]
GT28 (1): ACM9IL_03460 (MurG) [XOZ73680.1]
GT30 (1): ACM9IL_00480 (WaaA) [XOZ73138.1]
GT35 (2): ACM9IL_21845 (MalP) [XOZ72746.1]; ACM9IL_21875 (GlgP) [XOZ72752.1]
GT51 (4): ACM9IL_17240 (PbpC) [XOZ71894.1]; ACM9IL_21745 (MrcA) [XOZ72726.1]; ACM9IL_20780 (MtgA) [XOZ72544.1]; ACM9IL_03785 (MrcB) [XOZ73741.1]
GT56 (1): ACM9IL_22650 [XOZ72881.1]
GT83 (1): ACM9IL_21950 (ArnT) [XOZ72765.1]
GT119 (2): ACM9IL_06075 (MrdB) [XOZ74170.1]; ACM9IL_03455 (FtsW) [XOZ73679.1]
GT120 (1): ACM9IL_22645 (WzyE) [XOZ72880.1]
GT121 (1): ACM9IL_00510 [XOZ73144.1]
GTnc (3): ACM9IL_07740 [XOZ74479.1]; ACM9IL_15370 (WcaC) [XOZ71552.1]; ACM9IL_15260 [XOZ71532.1]
CE4 (1): ACM9IL_08190 (PuuE) [XOZ75288.1]
CE4+GH153 (1): ACM9IL_19625 (PgaB) [XOZ72334.1]
CE8 (1): ACM9IL_06615 [XOZ74260.1]
CE9 (2): ACM9IL_06225 (NagA) [XOZ74192.1]; ACM9IL_20435 (NagA) [XOZ72480.1]
CE11 (1): ACM9IL_03490 (LpxC) [XOZ73686.1]
CEnc (1): ACM9IL_09235 (ChbG) [XOZ74751.1]
AA10+CBM73 (1): ACM9IL_02340 (GbpA) [XOZ73473.1]
CBM34+GH13 (1): ACM9IL_04715 (MalZ) [XOZ73916.1]
CBM48+GH13 (4): ACM9IL_11685 (GlgX) [XOZ75206.1]; ACM9IL_11695 (TreZ) [XOZ75208.1]; ACM9IL_21890 (GlgX) [XOZ72754.1]; ACM9IL_21895 (GlgB) [XOZ72755.1]
CBM50 (5): ACM9IL_18555 (NlpD) [XOZ72135.1]; ACM9IL_19120 (ActS) [XOZ72243.1]; ACM9IL_16565 [XOZ71777.1]; ACM9IL_13655 (MepM) [XOZ71239.1]; ACM9IL_19840 (LysM) [XOZ72374.1]